Base excision repair - Gallaecimonas kandeliae
KEGG pathway gkn03410
Organism: Gallaecimonas kandeliae (Prokaryotes > Bacteria > Enterobacteria > Gallaecimonas)
Derived from the reference map by orthology, which does not show that the pathway is active here.
Class: Genetic Information Processing > Replication and repair

## Genes
- nth (PVT67_11885): endonuclease III [K10773; EC 3.2.2.-, 4.2.99.18]
- ung (PVT67_13720): uracil-DNA glycosylase [K03648; EC 3.2.2.27]
- mutY (PVT67_02655): A/G-specific adenine glycosylase [K03575; EC 3.2.2.31]
- mutM (PVT67_00690): bifunctional DNA-formamidopyrimidine glycosylase/DNA-(apurinic or apyrimidinic site) lyase [K10563; EC 3.2.2.23, 4.2.99.18]
- PVT67_12350: AlkA N-terminal domain-containing protein [K13529; EC 3.2.2.21]
- PVT67_18250: DNA-3-methyladenine glycosylase I [K01246; EC 3.2.2.20]
- xthA (PVT67_06380): exodeoxyribonuclease III [K01142; EC 3.1.11.2]
- polA (PVT67_17545): DNA polymerase I [K02335; EC 2.7.7.7]
- recJ (PVT67_03760): single-stranded-DNA-specific exonuclease RecJ [K07462; EC 3.1.-.-]
- ligA (PVT67_11425): NAD-dependent DNA ligase LigA [K01972; EC 6.5.1.2]
